Pathway: Thiamine metabolism - Isoalcanivorax pacificus
KEGG pathway apac00730
Organism: Isoalcanivorax pacificus (Prokaryotes > Bacteria > other Gammaproteobacteria > Isoalcanivorax)
Derived from the reference map by orthology, which does not show that the pathway is active here.
Class: Metabolism > Metabolism of cofactors and vitamins

## Thiamine biosynthesis, prokaryotes, AIR (+ DXP/glycine) => TMP/TPP (module M00895, partly present)
Step 1: Sulfur-carrier protein => Adenylyl-[sulfur-carrier protein]. Reaction R07459. No gene is listed for this step.
Step 2: Adenylyl-[sulfur-carrier protein] => Thiocarboxy-[sulfur-carrier protein]. Reaction R07461. No gene is listed for this step.
Step 3: New starting compound: Glycine => Iminoglycine. Glycine + Oxygen <=> Iminoglycine + Hydrogen peroxide (R07463, EC 1.4.3.19). Catalysed by glycine oxidase: S7S_03265.
Step 4: 1-Deoxy-D-xylulose 5-phosphate + Iminoglycine + Thiocarboxy-[sulfur-carrier protein] => 2-[(2R,5Z)-2-Carboxy-4-methylthiazol-5(2H)-ylidene]ethyl phosphate. 1-Deoxy-D-xylulose 5-phosphate + Iminoglycine + Thiocarboxy-[sulfur-carrier protein] <=> 2-[(2R,5Z)-2-Carboxy-4-methylthiazol-5(2H)-ylidene]ethyl phosphate + Sulfur-carrier protein + 2 H2O (R10247, EC 2.8.1.10). Catalysed by thiazole synthase: thiG (S7S_00695).
Step 5: 2-[(2R,5Z)-2-Carboxy-4-methylthiazol-5(2H)-ylidene]ethyl phosphate => 2-(2-Carboxy-4-methylthiazol-5-yl)ethyl phosphate. Reaction R09977. No gene is listed for this step.
Step 6: New starting compound: Aminoimidazole ribotide => 4-Amino-2-methyl-5-(phosphooxymethyl)pyrimidine. Aminoimidazole ribotide + S-Adenosyl-L-methionine <=> 4-Amino-2-methyl-5-(phosphooxymethyl)pyrimidine + 5'-Deoxyadenosine + L-Methionine + Formate + CO (R03472, EC 4.1.99.17). Catalysed by phosphomethylpyrimidine synthase: S7S_02340.
Step 7: 4-Amino-2-methyl-5-(phosphooxymethyl)pyrimidine => 4-Amino-5-hydroxymethyl-2-methylpyrimidine diphosphate. ATP + 4-Amino-2-methyl-5-(phosphooxymethyl)pyrimidine <=> ADP + 4-Amino-5-hydroxymethyl-2-methylpyrimidine diphosphate (R04509, EC 2.7.4.7). Catalysed by hydroxymethylpyrimidine/phosphomethylpyrimidine kinase: S7S_02625.
Step 8: 4-Amino-5-hydroxymethyl-2-methylpyrimidine diphosphate + 2-(2-Carboxy-4-methylthiazol-5-yl)ethyl phosphate => Thiamin monophosphate. 4-Amino-5-hydroxymethyl-2-methylpyrimidine diphosphate + 2-(2-Carboxy-4-methylthiazol-5-yl)ethyl phosphate <=> Thiamin monophosphate + Diphosphate + CO2 (R10712, EC 2.5.1.3). Catalysed by thiamine-phosphate pyrophosphorylase: S7S_02620.
Step 9: Thiamin monophosphate => Thiamin diphosphate. ATP + Thiamin monophosphate <=> ADP + Thiamin diphosphate (R00617, EC 2.7.4.16). Catalysed by thiamine-monophosphate kinase: S7S_15545.

## Thiamine salvage pathway, HMP/HET => TMP (module M00899, partly present)
Step 1: 5-(2-Hydroxyethyl)-4-methylthiazole => 4-Methyl-5-(2-phosphooxyethyl)thiazole. Reaction R04448. No gene is listed for this step.
Step 2: New starting compound: 4-Amino-5-hydroxymethyl-2-methylpyrimidine => 4-Amino-2-methyl-5-(phosphooxymethyl)pyrimidine. ATP + 4-Amino-5-hydroxymethyl-2-methylpyrimidine <=> ADP + 4-Amino-2-methyl-5-(phosphooxymethyl)pyrimidine (R03471, EC 2.7.1.49). Catalysed by hydroxymethylpyrimidine/phosphomethylpyrimidine kinase: S7S_02625.
Step 3: 4-Amino-2-methyl-5-(phosphooxymethyl)pyrimidine => 4-Amino-5-hydroxymethyl-2-methylpyrimidine diphosphate. Reaction R04509 (S7S_02625), as in step 7 of module M00895.
Step 4: 4-Amino-5-hydroxymethyl-2-methylpyrimidine diphosphate + 4-Methyl-5-(2-phosphooxyethyl)thiazole => Thiamin monophosphate. 4-Amino-5-hydroxymethyl-2-methylpyrimidine diphosphate + 4-Methyl-5-(2-phosphooxyethyl)thiazole <=> Diphosphate + Thiamin monophosphate (R03223, EC 2.5.1.3). Catalysed by thiamine-phosphate pyrophosphorylase: S7S_02620.

## Further reactions
- Thiamin monophosphate => Thiamine. Thiamin monophosphate + H2O <=> Thiamine + Orthophosphate (R02135, EC 3.1.3.100). Catalysed by ribosome biogenesis GTPase / thiamine phosphate phosphatase: S7S_15820.
- Thiamin diphosphate => Thiamin monophosphate. Thiamin diphosphate + H2O <=> Thiamin monophosphate + Orthophosphate (R00615, EC 3.6.1.-). Catalysed by ribosome biogenesis GTPase / thiamine phosphate phosphatase: S7S_15820.
- Thiamin diphosphate => Thiamin triphosphate. Thiamin diphosphate + ADP <=> Thiamin triphosphate + AMP (R11319, EC 2.7.4.3). Catalysed by adenylate kinase: adk (S7S_12285).
- D-Glyceraldehyde 3-phosphate + Pyruvate => 1-Deoxy-D-xylulose 5-phosphate. Pyruvate + D-Glyceraldehyde 3-phosphate <=> 1-Deoxy-D-xylulose 5-phosphate + CO2 (R05636, EC 2.2.1.7). Catalysed by 1-deoxy-D-xylulose-5-phosphate synthase: S7S_15510.
- [Enzyme]-cysteine + L-Cysteine => [Enzyme]-S-sulfanylcysteine. [Enzyme]-cysteine + L-Cysteine <=> [Enzyme]-S-sulfanylcysteine + L-Alanine (R07460, EC 2.8.1.7). Catalysed by cysteine desulfurase: S7S_03650.
